Organism: Leifsonia xyli subsp. xyli str. CTCB07. Proteins placed by automatic annotation (unreviewed entries).

Sub-pathway: IMP from hypoxanthine
Step 1 of 1: hypoxanthine phosphoribosyltransferase (EC 2.4.2.8). Genes: hpt (Lxx21510, Q6ACP9)
  GMP + diphosphate = guanine + 5-phospho-alpha-D-ribose 1-diphosphate [RHEA:25424]
  IMP + diphosphate = hypoxanthine + 5-phospho-alpha-D-ribose 1-diphosphate [RHEA:17973]

Pathway: IMP biosynthesis via salvage pathway (purine metabolism) in Leifsonia xyli subsp. xyli str. CTCB07.
